Pathway: Fatty acid biosynthesis - Streptomyces globosus
KEGG pathway sgz00061
Organism: Streptomyces globosus (Prokaryotes > Bacteria > Actinomycetota > Streptomyces)
Genes are placed on KEGG's reference pathway by orthology. The organism may not use every step.
Class: Metabolism > Lipid metabolism

## Fatty acid biosynthesis, initiation (module M00082, partly present)
(1) Acetyl-CoA <=> Malonyl-CoA. ATP + Acetyl-CoA + HCO3- <=> ADP + Orthophosphate + Malonyl-CoA (R00742, EC 6.4.1.2). Catalysed by acetyl-CoA/propionyl-CoA/long-chain acyl-CoA carboxylase, biotin carboxylase, biotin carboxyl carrier protein: C0216_03805.
(2) Malonyl-CoA => Malonyl-[acyl-carrier protein]. Malonyl-CoA + Acyl-carrier protein <=> CoA + Malonyl-[acyl-carrier protein] (R01626, EC 2.3.1.39). Catalysed by [acyl-carrier-protein] S-malonyltransferase: C0216_24875, C0216_31415.
(3) From the substrate of step 1: Acetyl-CoA => Acetyl-[acyl-carrier protein]. Reaction R01624. No gene is listed for this step.
(4) Acetyl-[acyl-carrier protein] + Malonyl-[acyl-carrier protein] => Acetoacetyl-[acp]. Acetyl-[acyl-carrier protein] + Malonyl-[acyl-carrier protein] <=> Acetoacetyl-[acp] + CO2 + Acyl-carrier protein (R04355, EC 2.3.1.179). Catalysed by 3-oxoacyl-[acyl-carrier-protein] synthase II: fabF (C0216_24890).
  Alternative to steps 3-4: Acetyl-CoA + Malonyl-[acyl-carrier protein] => Acetoacetyl-[acp]. Acetyl-CoA + Malonyl-[acyl-carrier protein] <=> Acetoacetyl-[acp] + CoA + CO2 (R10707, EC 2.3.1.180). Catalysed by 3-oxoacyl-[acyl-carrier-protein] synthase III: C0216_07675, C0216_10400, C0216_24880, C0216_32105, C0216_32110.

## Further reactions
  Acetoacetyl-[acp] <=> (3R)-3-Hydroxybutanoyl-[acyl-carrier protein]. (3R)-3-Hydroxybutanoyl-[acyl-carrier protein] + NADP+ <=> Acetoacetyl-[acp] + NADPH + H+ (R04533, EC 1.1.1.100). Catalysed by 3-oxoacyl-[acyl-carrier protein] reductase: C0216_09710, C0216_19955, fabG (C0216_22365), C0216_22450.
  Butyryl-[acp] + Malonyl-[acyl-carrier protein] => 3-Oxohexanoyl-[acp]. Butyryl-[acp] + Malonyl-[acyl-carrier protein] <=> 3-Oxohexanoyl-[acp] + CO2 + Acyl-carrier protein (R04952, EC 2.3.1.179). Catalysed by 3-oxoacyl-[acyl-carrier-protein] synthase II: fabF.
  3-Oxohexanoyl-[acp] <=> (3R)-3-Hydroxyhexanoyl-[acyl-carrier protein]. (3R)-3-Hydroxyhexanoyl-[acyl-carrier protein] + NADP+ <=> 3-Oxohexanoyl-[acp] + NADPH + H+ (R04953, EC 1.1.1.100). Catalysed by 3-oxoacyl-[acyl-carrier protein] reductase: C0216_09710, C0216_19955, fabG, C0216_22450.
  Hexanoyl-[acp] + Malonyl-[acyl-carrier protein] => 3-Oxooctanoyl-[acp]. Hexanoyl-[acp] + Malonyl-[acyl-carrier protein] <=> 3-Oxooctanoyl-[acp] + CO2 + Acyl-carrier protein (R04957, EC 2.3.1.179). Catalysed by 3-oxoacyl-[acyl-carrier-protein] synthase II: fabF.
  3-Oxooctanoyl-[acp] <=> (3R)-3-Hydroxyoctanoyl-[acyl-carrier protein]. (3R)-3-Hydroxyoctanoyl-[acyl-carrier protein] + NADP+ <=> 3-Oxooctanoyl-[acp] + NADPH + H+ (R04536, EC 1.1.1.100). Catalysed by 3-oxoacyl-[acyl-carrier protein] reductase: C0216_09710, C0216_19955, fabG, C0216_22450.
  Octanoyl-[acp] + Malonyl-[acyl-carrier protein] => 3-Oxodecanoyl-[acp]. Octanoyl-[acp] + Malonyl-[acyl-carrier protein] <=> 3-Oxodecanoyl-[acp] + CO2 + Acyl-carrier protein (R04960, EC 2.3.1.179). Catalysed by 3-oxoacyl-[acyl-carrier-protein] synthase II: fabF.
  3-Oxodecanoyl-[acp] <=> (3R)-3-Hydroxydecanoyl-[acyl-carrier protein]. (3R)-3-Hydroxydecanoyl-[acyl-carrier protein] + NADP+ <=> 3-Oxodecanoyl-[acp] + NADPH (R04534, EC 1.1.1.100). Catalysed by 3-oxoacyl-[acyl-carrier protein] reductase: C0216_09710, C0216_19955, fabG, C0216_22450.
  Decanoyl-[acp] + Malonyl-[acyl-carrier protein] => 3-Oxododecanoyl-[acp]. Decanoyl-[acp] + Malonyl-[acyl-carrier protein] <=> 3-Oxododecanoyl-[acp] + CO2 + Acyl-carrier protein (R04963, EC 2.3.1.179). Catalysed by 3-oxoacyl-[acyl-carrier-protein] synthase II: fabF.
  3-Oxododecanoyl-[acp] <=> (3R)-3-Hydroxydodecanoyl-[acyl-carrier protein]. (3R)-3-Hydroxydodecanoyl-[acyl-carrier protein] + NADP+ <=> 3-Oxododecanoyl-[acp] + NADPH + H+ (R04964, EC 1.1.1.100). Catalysed by 3-oxoacyl-[acyl-carrier protein] reductase: C0216_09710, C0216_19955, fabG, C0216_22450.
  Dodecanoyl-[acyl-carrier protein] + Malonyl-[acyl-carrier protein] => 3-Oxotetradecanoyl-[acp]. Dodecanoyl-[acyl-carrier protein] + Malonyl-[acyl-carrier protein] <=> 3-Oxotetradecanoyl-[acp] + CO2 + Acyl-carrier protein (R04726, EC 2.3.1.179). Catalysed by 3-oxoacyl-[acyl-carrier-protein] synthase II: fabF.
  3-Oxotetradecanoyl-[acp] <=> (3R)-3-Hydroxytetradecanoyl-[acyl-carrier protein]. (3R)-3-Hydroxytetradecanoyl-[acyl-carrier protein] + NADP+ <=> 3-Oxotetradecanoyl-[acp] + NADPH + H+ (R04566, EC 1.1.1.100). Catalysed by 3-oxoacyl-[acyl-carrier protein] reductase: C0216_09710, C0216_19955, fabG, C0216_22450.
  Tetradecanoyl-[acp] + Malonyl-[acyl-carrier protein] => 3-Oxohexadecanoyl-[acp]. Tetradecanoyl-[acp] + Malonyl-[acyl-carrier protein] <=> 3-Oxohexadecanoyl-[acp] + CO2 + Acyl-carrier protein (R04968, EC 2.3.1.179). Catalysed by 3-oxoacyl-[acyl-carrier-protein] synthase II: fabF.
  3-Oxohexadecanoyl-[acp] <=> (3R)-3-Hydroxypalmitoyl-[acyl-carrier protein]. (3R)-3-Hydroxypalmitoyl-[acyl-carrier protein] + NADP+ <=> 3-Oxohexadecanoyl-[acp] + NADPH + H+ (R04543, EC 1.1.1.100). Catalysed by 3-oxoacyl-[acyl-carrier protein] reductase: C0216_09710, C0216_19955, fabG, C0216_22450.
  Hexadecanoic acid => Palmitoyl-CoA. ATP + Hexadecanoic acid + CoA <=> AMP + Palmitoyl-CoA + Diphosphate (R01280, EC 6.2.1.3). Catalysed by long-chain-fatty-acid---CoA ligase: C0216_02365, C0216_10390, C0216_18585, C0216_21855, C0216_23695, C0216_25310, C0216_31870.
  Acyl-[acyl-carrier protein] + Malonyl-[acyl-carrier protein] => 3-Oxoacyl-[acyl-carrier protein]. Acyl-[acyl-carrier protein] + Malonyl-[acyl-carrier protein] <=> 3-Oxoacyl-[acyl-carrier protein] + CO2 + Acyl-carrier protein (R02768, EC 2.3.1.179). Catalysed by 3-oxoacyl-[acyl-carrier-protein] synthase II: fabF.
  3-Oxoacyl-[acyl-carrier protein] <=> (3R)-3-Hydroxyacyl-[acyl-carrier protein]. (3R)-3-Hydroxyacyl-[acyl-carrier protein] + NADP+ <=> 3-Oxoacyl-[acyl-carrier protein] + NADPH + H+ (R02767, EC 1.1.1.100). Catalysed by 3-oxoacyl-[acyl-carrier protein] reductase: C0216_09710, C0216_19955, fabG, C0216_22450.
  Hexadecanoyl-[acp] + Malonyl-[acyl-carrier protein] => 3-Oxostearoyl-[acp]. Hexadecanoyl-[acp] + Malonyl-[acyl-carrier protein] <=> 3-Oxostearoyl-[acp] + Acyl-carrier protein + CO2 (R07762, EC 2.3.1.179). Catalysed by 3-oxoacyl-[acyl-carrier-protein] synthase II: fabF.
  3-Oxostearoyl-[acp] <=> (3R)-3-Hydroxyoctadecanoyl-[acyl-carrier protein]. 3-Oxostearoyl-[acp] + NADPH + H+ <=> (3R)-3-Hydroxyoctadecanoyl-[acyl-carrier protein] + NADP+ (R07763, EC 1.1.1.100). Catalysed by 3-oxoacyl-[acyl-carrier protein] reductase: C0216_09710, C0216_19955, fabG, C0216_22450.
  Octadecanoyl-[acyl-carrier protein] => Oleoyl-[acyl-carrier protein]. Octadecanoyl-[acyl-carrier protein] + 2 Reduced ferredoxin + Oxygen + 2 H+ <=> Oleoyl-[acyl-carrier protein] + 2 Oxidized ferredoxin + 2 H2O (R03370, EC 1.14.19.2). Catalysed by acyl-[acyl-carrier protein] desaturase: C0216_10505.
  Hexadecanoyl-[acp] => Hexadecenoyl-[acyl-carrier protein]. Hexadecanoyl-[acp] + 2 Reduced ferredoxin + Oxygen + 2 H+ <=> Hexadecenoyl-[acyl-carrier protein] + 2 Oxidized ferredoxin + 2 H2O (R08161, EC 1.14.19.2). Catalysed by acyl-[acyl-carrier protein] desaturase: C0216_10505.
  Long-chain fatty acid => Long-chain acyl-CoA. ATP + Long-chain fatty acid + CoA <=> AMP + Diphosphate + Long-chain acyl-CoA (R00390, EC 6.2.1.3). Catalysed by long-chain-fatty-acid---CoA ligase: C0216_02365, C0216_10390, C0216_18585, C0216_21855, C0216_23695, C0216_25310, C0216_31870.

## Other genes on the map
  C0216_13045: acyl carrier protein [K02078]
  C0216_16330: acyl carrier protein [K02078]
  C0216_24885: acyl carrier protein [K02078]
  C0216_23160: short chain dehydrogenase [K28220; EC 1.1.-.-]

## Modules complete in this genome
  beta-Oxidation, acyl-CoA synthesis (M00086)
